GDP-alpha-D-mannose biosynthesis in Xylona heveae TC161

Class: Nucleotide-sugar biosynthesis. Proteins placed by automatic annotation (unreviewed entries).

Sub-pathway: alpha-D-mannose 1-phosphate from D-fructose 6-phosphate
Step 1 of 2: mannose-6-phosphate isomerase (EC 5.3.1.8). Genes: L228DRAFT_250673 (A0A164ZWL6), L228DRAFT_250361 (A0A165A4M5)
  D-mannose 6-phosphate = D-fructose 6-phosphate [RHEA:12356]
Step 2 of 2: phosphomannomutase (EC 5.4.2.8). Genes: L228DRAFT_206914 (A0A165K117)
  alpha-D-mannose 1-phosphate = D-mannose 6-phosphate [RHEA:11140]

Sub-pathway: GDP-alpha-D-mannose from alpha-D-mannose 1-phosphate (GTP route)
Step 1 of 1: mannose-1-phosphate guanylyltransferase (EC 2.7.7.13). Genes: L228DRAFT_252221 (A0A165IG32)
  alpha-D-mannose 1-phosphate + GTP + H(+) = GDP-alpha-D-mannose + diphosphate [RHEA:15229]
